Organism: Candidatus Thiomargarita nelsonii. Proteins placed by automatic annotation (unreviewed entries).

Sub-pathway: UDP-alpha-D-glucuronate from UDP-alpha-D-glucose
Step 1 of 1: UDP-glucose 6-dehydrogenase (EC 1.1.1.22). Genes: THIOM_002672 (A0A0A6NZX3), THIOM_003331 (A0A0A6RII0), PN36_02355 (A0A0A6RNB6)
  UDP-alpha-D-glucose + 2 NAD(+) + H2O = UDP-alpha-D-glucuronate + 2 NADH + 3 H(+) [RHEA:23596]

Pathway: UDP-alpha-D-glucuronate biosynthesis (nucleotide-sugar biosynthesis) in Candidatus Thiomargarita nelsonii.
